Glutathione biosynthesis in Pseudomonas berkeleyensis

Class: Sulfur metabolism. Proteins placed by automatic annotation (unreviewed entries).

Sub-pathway: glutathione from L-cysteine and L-glutamate
Step 1 of 2: glutamate--cysteine ligase (EC 6.3.2.2). Genes: gshA (HS968_02095, A0A7G5DQ49)
  L-cysteine + L-glutamate + ATP = gamma-L-glutamyl-L-cysteine + ADP + phosphate + H(+) [RHEA:13285]
Step 2 of 2: glutathione synthase (EC 6.3.2.3). Genes: gshB (HS968_02325, A0A7G5DQ93)
  gamma-L-glutamyl-L-cysteine + glycine + ATP = glutathione + ADP + phosphate + H(+) [RHEA:13557]
